One subsystem of Aeromonas_bestiarum_S23_bc23_testmultiplegenomes (TheMEMOLab/SalmonMicrobialGenomeAtlas_SMGA), a genome-scale metabolic model of Aeromonas bestiarum: 12 reactions and 10 genes.
The model file names no subsystems; reactions are grouped by the subsystem or pathway that their identifiers have in BiGG, VMH, KEGG or MetaCyc, so a group may be only a fragment of its pathway.

- l2a6o => H2O + H+ + 2,3,4,5-Tetrahydrodipicolinate in the cytosol. R04336 (EC 3.5.99.-), encoded by unknown gene.
- Nicotinamide adenine dinucleotide phosphate + 2,3,4,5-Tetrahydrodipicolinate <=> H+ + Nicotinamide adenine dinucleotide phosphate - reduced + 2,3-Dihydrodipicolinate in the cytosol. 2 3 4 5 Tetrahydrodipicolinate NADP plus oxidoreductase (EC 1.3.1.26), encoded by Aeromonas_bestiarum_S23_bc23__testmultiplegenomes.RAST.CDS.862.
- H2O + Nicotinamide adenine dinucleotide + 2,3,4,5-Tetrahydrodipicolinate <=> H+ + Nicotinamide adenine dinucleotide - reduced + 2,3-Dihydrodipicolinate in the cytosol. 2 3 4 5 tetrahydrodipicolinate NAD plus 4 oxidoreductase (EC 1.17.1.8), encoded by Aeromonas_bestiarum_S23_bc23__testmultiplegenomes.RAST.CDS.862.
- H2O + Nicotinamide adenine dinucleotide phosphate + 2,3,4,5-Tetrahydrodipicolinate <=> H+ + Nicotinamide adenine dinucleotide phosphate - reduced + 2,3-Dihydrodipicolinate in the cytosol. 2 3 4 5 tetrahydrodipicolinate NADP plus 4 oxidoreductase, encoded by Aeromonas_bestiarum_S23_bc23__testmultiplegenomes.RAST.CDS.862.
- Pyruvate + L-Aspartate 4-semialdehyde <=> H2O + H+ + 2,3-Dihydrodipicolinate in the cytosol. L aspartate 4 semialdehyde hydro lyase adding pyruvate and cyclizing 2S 4S 4 hydroxy 2 3 4 5 tetrahydrodipicolinate forming (EC 4.3.3.7), encoded by Aeromonas_bestiarum_S23_bc23__testmultiplegenomes.RAST.CDS.4248 or Aeromonas_bestiarum_S23_bc23__testmultiplegenomes.RAST.CDS.2821.
- H2O + Succinyl-CoA + 2,3,4,5-Tetrahydrodipicolinate => Coenzyme A + N-Succinyl-2-L-amino-6-oxoheptanedioate in the cytosol. Succinyl CoA 2 3 4 5 tetrahydropyridine 2 6 dicarboxylate N succinyltransferase (EC 2.3.1.117), encoded by Aeromonas_bestiarum_S23_bc23__testmultiplegenomes.RAST.CDS.4560 or Aeromonas_bestiarum_S23_bc23__testmultiplegenomes.RAST.CDS.2500.
- L-Glutamate + N-Succinyl-2-L-amino-6-oxoheptanedioate => 2-Oxoglutarate + N-Succinyl-LL-2,6-diaminoheptanedioate in the cytosol. N Succinyl L 2 6 diaminoheptanedioate 2 oxoglutarate amino transferase (EC 2.6.1.17), encoded by unknown gene.
- H2O + N-Succinyl-LL-2,6-diaminoheptanedioate <=> Succinate + LL-2,6-Diaminoheptanedioate in the cytosol. N Succinyl LL 2 6 diaminoheptanedioate amidohydrolase (EC 3.5.1.18), encoded by Aeromonas_bestiarum_S23_bc23__testmultiplegenomes.RAST.CDS.2128.
- LL-2,6-Diaminoheptanedioate <=> 26dap_M in the cytosol. LL 2 6 Diaminoheptanedioate 2 epimerase (EC 5.1.1.7), encoded by Aeromonas_bestiarum_S23_bc23__testmultiplegenomes.RAST.CDS.3282.
- H+ + 26dap_M => CO2 + L-Lysine in the cytosol. meso 2 6 diaminoheptanedioate carboxy lyase L lysine forming (EC 4.1.1.20), encoded by Aeromonas_bestiarum_S23_bc23__testmultiplegenomes.RAST.CDS.3283.
- ATP + 26dap_M + UDP-N-acetylmuramoyl-L-alanyl-D-glutamate => H+ + ADP + Phosphate + UDP-N-acetylmuramoyl-L-alanyl-D-gamma-glutamyl-meso-2,6-diaminopimelate in the cytosol. UDP N acetylmuramoyl L alanyl D glutamate L meso 2 6 diaminoheptanedioate gamma ligase ADP forming (EC 6.3.2.13), encoded by Aeromonas_bestiarum_S23_bc23__testmultiplegenomes.RAST.CDS.4156.
- ATP + D-Alanyl-D-alanine + UDP-N-acetylmuramoyl-L-alanyl-D-gamma-glutamyl-meso-2,6-diaminopimelate => H+ + ADP + Phosphate + UDP-N-acetylmuramoyl-L-alanyl-D-glutamyl-meso-2,6-diaminopimeloyl-D-alanyl-D-alanine in the cytosol. UDP N acetylmuramoyl L alanyl D glutamyl meso 2 6 diaminoheptanedioate D alanyl D alanine ligaseADP forming (EC 6.3.2.10, 6.3.2.15), encoded by Aeromonas_bestiarum_S23_bc23__testmultiplegenomes.RAST.CDS.4157.

Subsystem: Lysine biosynthesis